Photosynthesis > photophosphorylation > photosystem II > assembly
Setaria viridis, MapMan bin assignment (PLAZA 5.0)

Identifier: 1.1.1.3
Parent bin: Photosynthesis > photophosphorylation > photosystem II
Child terms with annotated genes: Photosynthesis > photophosphorylation > photosystem II > assembly > assembly factor (LPA1) (1); Photosynthesis > photophosphorylation > photosystem II > assembly > assembly factor (Psb29) (1); Photosynthesis > photophosphorylation > photosystem II > assembly > assembly factor (Psb32) (1); Photosynthesis > photophosphorylation > photosystem II > assembly > stabilizing factor (Psb33) (1); Photosynthesis > photophosphorylation > photosystem II > assembly > assembly factor (PAM68) (2); Photosynthesis > photophosphorylation > photosystem II > assembly > assembly factor (RBD1) (1); Photosynthesis > photophosphorylation > photosystem II > assembly > chaperone-like assembly factor (SCO2/CYO1) (1); Photosynthesis > photophosphorylation > photosystem II > assembly > assembly factor (TerC) (1); Photosynthesis > photophosphorylation > photosystem II > assembly > assembly factor (LTO1) (1); Photosynthesis > photophosphorylation > photosystem II > assembly > psbA-translation activator (HCF173) (2); Photosynthesis > photophosphorylation > photosystem II > assembly > assembly factor (LPA2) (1); Photosynthesis > photophosphorylation > photosystem II > assembly > psbJ/psbN-translation activator (LPE1) (1); Photosynthesis > photophosphorylation > photosystem II > assembly > thioredoxin (TRX-M) (5); Photosynthesis > photophosphorylation > photosystem II > assembly > LHCII-stabilizing factor  (SEP3) (1); Photosynthesis > photophosphorylation > photosystem II > assembly > membrane fusion protein (VIPP) (1); Photosynthesis > photophosphorylation > photosystem II > assembly > thylakoid biogenesis factor (CPSFL1) (1); Photosynthesis > photophosphorylation > photosystem II > assembly > protein-folding catalyst (FKBP20-2) (1); Photosynthesis > photophosphorylation > photosystem II > assembly > assembly factor (LPA3) (1); Photosynthesis > photophosphorylation > photosystem II > assembly > assembly factor (HCF106) (1); Photosynthesis > photophosphorylation > photosystem II > assembly > assembly factor (HCF136) (1); Photosynthesis > photophosphorylation > photosystem II > assembly > assembly factor (HCF243) (2); Photosynthesis > photophosphorylation > photosystem II > assembly > HCF244-OHP assembly factor complex (4); Photosynthesis > photophosphorylation > photosystem II > assembly > regulatory protein (Psb27) (1); Photosynthesis > photophosphorylation > photosystem II > assembly > regulatory protein (Psb28) (1)

Photosynthesis > photophosphorylation > photosystem II > assembly > assembly factor (LPA1) (1):
- LOC117858638 (protein LOW PSII ACCUMULATION 1, chloroplastic)

Photosynthesis > photophosphorylation > photosystem II > assembly > assembly factor (Psb29) (1):
LOC117844991

Photosynthesis > photophosphorylation > photosystem II > assembly > assembly factor (Psb32) (1):
LOC117848489

Photosynthesis > photophosphorylation > photosystem II > assembly > stabilizing factor (Psb33) (1):
LOC117834737

Photosynthesis > photophosphorylation > photosystem II > assembly > assembly factor (PAM68) (2):
LOC117838475 LOC117839902

Photosynthesis > photophosphorylation > photosystem II > assembly > assembly factor (RBD1) (1):
LOC117859567

Photosynthesis > photophosphorylation > photosystem II > assembly > chaperone-like assembly factor (SCO2/CYO1) (1):
- LOC117844714 (protein disulfide-isomerase SCO2)

Photosynthesis > photophosphorylation > photosystem II > assembly > assembly factor (TerC) (1):
- LOC117847385 (thylakoid membrane protein TERC, chloroplastic)

Photosynthesis > photophosphorylation > photosystem II > assembly > assembly factor (LTO1) (1):
- LOC117836663 (thiol-disulfide oxidoreductase LTO1)

Photosynthesis > photophosphorylation > photosystem II > assembly > psbA-translation activator (HCF173) (2):
LOC117851423 LOC117852192

Photosynthesis > photophosphorylation > photosystem II > assembly > assembly factor (LPA2) (1):
LOC117862257

Photosynthesis > photophosphorylation > photosystem II > assembly > psbJ/psbN-translation activator (LPE1) (1):
- LOC117850850 (uncharacterized LOC117850850)

Photosynthesis > photophosphorylation > photosystem II > assembly > thioredoxin (TRX-M) (5):
- LOC117863939 (thioredoxin M1, chloroplastic)
- LOC117865151 (thioredoxin M3, chloroplastic)
- LOC117862410 (thioredoxin M2, chloroplastic)
- LOC117854037 (uncharacterized LOC117854037)
- LOC117864027 (thioredoxin M-type, chloroplastic)

Photosynthesis > photophosphorylation > photosystem II > assembly > LHCII-stabilizing factor  (SEP3) (1):
- LOC117852590 (light-harvesting complex-like protein 3 isotype 2, chloroplastic)

Photosynthesis > photophosphorylation > photosystem II > assembly > membrane fusion protein (VIPP) (1):
LOC117858640

Photosynthesis > photophosphorylation > photosystem II > assembly > thylakoid biogenesis factor (CPSFL1) (1):
- LOC117845714 (uncharacterized LOC117845714)

Photosynthesis > photophosphorylation > photosystem II > assembly > protein-folding catalyst (FKBP20-2) (1):
LOC117844733

Photosynthesis > photophosphorylation > photosystem II > assembly > assembly factor (LPA3) (1):
- LOC117848756 (protein LPA3)

Photosynthesis > photophosphorylation > photosystem II > assembly > assembly factor (HCF106) (1):
- LOC117857412 (sec-independent protein translocase protein TATB, chloroplastic)

Photosynthesis > photophosphorylation > photosystem II > assembly > assembly factor (HCF136) (1):
- LOC117852970 (photosystem II stability/assembly factor HCF136, chloroplastic)

Photosynthesis > photophosphorylation > photosystem II > assembly > assembly factor (HCF243) (2):
- LOC117852708 (uncharacterized LOC117852708)
- LOC140222739 (uncharacterized LOC140222739)

Photosynthesis > photophosphorylation > photosystem II > assembly > HCF244-OHP assembly factor complex (4):
LOC117857883, LOC117862198, Sevir.4G118400, LOC117836005

Photosynthesis > photophosphorylation > photosystem II > assembly > regulatory protein (Psb27) (1):
- LOC117838489 (photosystem II repair protein PSB27-H1, chloroplastic)

Photosynthesis > photophosphorylation > photosystem II > assembly > regulatory protein (Psb28) (1):
LOC117856775
